Lipoprotein biosynthesis (diacylglyceryl transfer) in Arenimonas oryziterrae DSM 21050 = YC6267

Class: Protein modification. Proteins placed by automatic annotation (unreviewed entries).

Member: phosphatidylglycerol--prolipoprotein diacylglyceryl transferase (EC 2.5.1.145). Genes: lgt (N789_08930, A0A091AT66)
  L-cysteinyl-[prolipoprotein] + a 1,2-diacyl-sn-glycero-3-phospho-(1'-sn-glycerol) = an S-1,2-diacyl-sn-glyceryl-L-cysteinyl-[prolipoprotein] + sn-glycerol 1-phosphate + H(+) [RHEA:56712]
